Oxidative phosphorylation in Cellulomonas aerilata

Class: Energy metabolism. Proteins placed by automatic annotation (unreviewed entries).

Member: cytochrome-c oxidase (EC 7.1.1.9). Genes: ctaD1 (CAE01nite_14490, A0A512DB67)
  4 Fe(II)-[cytochrome c] + O2 + 8 H(+)(in) = 4 Fe(III)-[cytochrome c] + 2 H2O + 4 H(+)(out) [RHEA:11436]
